A KEGG organism pathway
Organism: Thermosynechococcus sichuanensis (Prokaryotes > Bacteria > Cyanobacteriota > Thermosynechococcus)
Derived from the reference map by orthology, which does not show that the pathway is active here.
Only part of this genome's gene assignments is listed here.

[Genes]
* metH (D3A95_12365): 5-methyltetrahydrofolate--homocysteine methyltransferase [K00548; EC 2.1.1.13]

This pathway is Cobalamin transport and metabolism - Thermosynechococcus sichuanensis.
KEGG pathway tsq04980
Class: Organismal Systems > Digestive system
